DTDP-L-rhamnose biosynthesis in Nitrosovibrio tenuis

Class: Carbohydrate biosynthesis. Proteins placed by automatic annotation (unreviewed entries).

Member: dTDP-4-dehydrorhamnose 3,5-epimerase (EC 5.1.3.13). Genes: SAMN05216387_10132 (A0A1H7FLY0)
  dTDP-4-dehydro-6-deoxy-alpha-D-glucose = dTDP-4-dehydro-beta-L-rhamnose [RHEA:16969]
Member: dTDP-4-dehydrorhamnose reductase (EC 1.1.1.133). Genes: SAMN05216387_10130 (A0A1H7FM28), SAMN05216387_102220 (A0A1H7ILJ0)
  dTDP-beta-L-rhamnose + NADP(+) = dTDP-4-dehydro-beta-L-rhamnose + NADPH + H(+) [RHEA:21796]
